UMP biosynthesis via salvage pathway in Isosphaera pallida ATCC 43644

Class: Pyrimidine metabolism. Proteins placed by automatic annotation (unreviewed entries).

Sub-pathway: UMP from uracil
Step 1 of 1: uracil phosphoribosyltransferase (EC 2.4.2.9). Genes: Isop_1215 (E8R6A0)
  UMP + diphosphate = 5-phospho-alpha-D-ribose 1-diphosphate + uracil [RHEA:13017]
